# KEGG_PRE-MRNA-SPLICING_FACTOR_ATP-DEPENDENT_RNA_HELICASE_DHX16

Organism: Populus trichocarpa
Source: PlantGSEA

pre-mRNA-splicing factor ATP-dependent RNA helicase DHX16

Genes (1):
- Potri.015G008700
